A KEGG organism pathway
Organism: Pseudomonas synxantha LBUM223 (Prokaryotes > Bacteria > other Gammaproteobacteria > Pseudomonas)
Derived from the reference map by orthology, which does not show that the pathway is active here.

## Reactions
- di-trans,poly-cis-Undecaprenyl diphosphate => di-trans,poly-cis-Undecaprenyl phosphate. di-trans,poly-cis-Undecaprenyl diphosphate + H2O <=> di-trans,poly-cis-Undecaprenyl phosphate + Orthophosphate (R05627, EC 3.6.1.27). Catalysed by undecaprenyl-diphosphatase: VO64_0142, VO64_5565.
- UDP-N-acetyl-alpha-D-glucosamine => UDP-2-acetamido-4-dehydro-2,6-dideoxyglucose. UDP-N-acetyl-alpha-D-glucosamine <=> UDP-2-acetamido-4-dehydro-2,6-dideoxyglucose + H2O (R10266, EC 4.2.1.135). Catalysed by UDP-N-acetylglucosamine 4,6-dehydratase: VO64_4783.

Name of this pathway: Teichoic acid biosynthesis - Pseudomonas synxantha LBUM223
KEGG pathway pfb00552
Class: Metabolism > Glycan biosynthesis and metabolism

Teichoic acids (TAs) are a class of cell surface glycopolymers found in the cell wall of Gram-positive bacteria. They are anionic polymers consisting of glycerol phosphate (GroP) or ribitol phosphate (RboP) repeat units linked by phosphodiester bonds. There are two types of teichoic acids: wall teichoic acid (WTA), which is attached to peptidoglycan by a disaccharide linkage unit, and lipoteichoic acid (LTA), which is attached to the plasma membrane by the Glc-DAG anchor. The repat units of both WTA and LTA may further be modified by glycosyl residues and/or D-alanine esters, generating structural variations.
